MapMan bin: Lipid metabolism > sphingolipid biosynthesis > glycosylinositol phosphorylceramide (GIPC) biosynthesis > inositol phosphorylceramide glucuronosyltransferase (IPUT1)
Species: Utricularia gibba
Database: MapMan bin assignment (PLAZA 5.0)
Identifier: 5.4.14.2
Parent bin: Lipid metabolism > sphingolipid biosynthesis > glycosylinositol phosphorylceramide (GIPC) biosynthesis

Genes assigned to this bin (1):
- unitig_32.g11828
